Treponema pallidum subsp. pallidum PT_SIF1200

Carbohydrate-active enzymes of this genome, by CAZy family (locus or protein name [GenBank protein]).
Taxonomy ID: 161
Lineage: cellular organisms; Bacteria; Pseudomonadati; Spirochaetota; Spirochaetia; Treponematales; Treponemataceae; Treponema; Treponema pallidum
Glycoside Hydrolases (GH) in 5 proteins; GlycosylTransferases (GT) in 5 proteins; Carbohydrate-Binding Modules (CBM) in 7 proteins

GH23 (1): A8P39_00215 [AOF71357.1]
GH23+CBM50+CBM50 (1): A8P39_03100 [AOF72248.1]
GH57 (2): A8P39_00770 [AOF71449.1]; A8P39_01770 [AOF72213.1]
GH63 (1): A8P39_04610 [AOF72079.1]
GT26 (1): A8P39_01420 [AOF71556.1]
GT28 (1): A8P39_02580 [AOF71740.1]
GT51 (1): A8P39_03520 [AOF71891.1]
GT119 (2): A8P39_02460 [AOF71722.1]; A8P39_01910 [AOF71632.1]
CBM50 (4): A8P39_00810 [AOF71457.1]; A8P39_00210 [AOF71356.1]; A8P39_01320 [AOF71542.1]; A8P39_03525 [AOF72258.1]
CBM50+CBM50 (2): A8P39_04285 [AOF72025.1]; A8P39_02180 [AOF71677.1]